Peptidoglycan biosynthesis in Flavobacterium phragmitis

Class: Cell wall biogenesis. Proteins placed by automatic annotation (unreviewed entries).

Member: D-alanine--D-alanine ligase (EC 6.3.2.4). Genes: ddl (SAMN05216297_102222, A0A1I1LXI2)
  2 D-alanine + ATP = D-alanyl-D-alanine + ADP + phosphate + H(+) [RHEA:11224]
Member: UDP-N-acetylmuramate dehydrogenase (EC 1.3.1.98). Genes: murB (SAMN05216297_11118, A0A1I1UH75)
  UDP-N-acetyl-alpha-D-muramate + NADP(+) = UDP-N-acetyl-3-O-(1-carboxyvinyl)-alpha-D-glucosamine + NADPH + H(+) [RHEA:12248]
Member: glutamate racemase (EC 5.1.1.3). Genes: murI (SAMN05216297_10440, A0A1I1PGV6)
  L-glutamate = D-glutamate [RHEA:12813]
Member: UDP-N-acetylmuramoyl-L-alanine--D-glutamate ligase (EC 6.3.2.9). Genes: murD (SAMN05216297_104168, A0A1I1PP19)
  UDP-N-acetyl-alpha-D-muramoyl-L-alanine + D-glutamate + ATP = UDP-N-acetyl-alpha-D-muramoyl-L-alanyl-D-glutamate + ADP + phosphate + H(+) [RHEA:16429]
Member: UDP-N-acetylglucosamine 1-carboxyvinyltransferase (EC 2.5.1.7). Genes: murA (SAMN05216297_11365, A0A1I1VQR3)
  phosphoenolpyruvate + UDP-N-acetyl-alpha-D-glucosamine = UDP-N-acetyl-3-O-(1-carboxyvinyl)-alpha-D-glucosamine + phosphate [RHEA:18681]
Member: UDP-N-acetylmuramate--L-alanine ligase (EC 6.3.2.8). Genes: murC (SAMN05216297_104171, A0A1I1PQX9)
  UDP-N-acetyl-alpha-D-muramate + L-alanine + ATP = UDP-N-acetyl-alpha-D-muramoyl-L-alanine + ADP + phosphate + H(+) [RHEA:23372]
Member: UDP-N-acetylmuramoyl-L-alanyl-D-glutamate--2,6-diaminopimelate ligase (EC 6.3.2.13). Genes: murE (SAMN05216297_104165, A0A1I1PHM2)
  UDP-N-acetyl-alpha-D-muramoyl-L-alanyl-D-glutamate + meso-2,6-diaminopimelate + ATP = UDP-N-acetyl-alpha-D-muramoyl-L-alanyl-gamma-D-glutamyl-meso-2,6-diaminopimelate + ADP + phosphate + H(+) [RHEA:23676]
Member: peptidoglycan glycosyltransferase (EC 2.4.99.28). Genes: mtgA (SAMN05216297_107189, A0A1I1RW76)
  [GlcNAc-(1->4)-Mur2Ac(oyl-L-Ala-gamma-D-Glu-L-Lys-D-Ala-D-Ala)](n)-di-trans,octa-cis-undecaprenyl diphosphate + beta-D-GlcNAc-(1->4)-Mur2Ac(oyl-L-Ala-gamma-D-Glu-L-Lys-D-Ala-D-Ala)-di-trans,octa-cis-undecaprenyl diphosphate = [GlcNAc-(1->4)-Mur2Ac(oyl-L-Ala-gamma-D-Glu-L-Lys-D-Ala-D-Ala)](n+1)-di-trans,octa-cis-undecaprenyl diphosphate + di-trans,octa-cis-undecaprenyl diphosphate + H(+) [RHEA:23708]
Member: UDP-N-acetylmuramoyl-tripeptide--D-alanyl-D-alanine ligase (EC 6.3.2.10). Genes: murF (SAMN05216297_106108, A0A1I1QWF6)
  D-alanyl-D-alanine + UDP-N-acetyl-alpha-D-muramoyl-L-alanyl-gamma-D-glutamyl-meso-2,6-diaminopimelate + ATP = UDP-N-acetyl-alpha-D-muramoyl-L-alanyl-gamma-D-glutamyl-meso-2,6-diaminopimeloyl-D-alanyl-D-alanine + ADP + phosphate + H(+) [RHEA:28374]
Member: phospho-N-acetylmuramoyl-pentapeptide-transferase (EC 2.7.8.13). Genes: mraY (SAMN05216297_104166, A0A1I1PNX9)
  UDP-N-acetyl-alpha-D-muramoyl-L-alanyl-gamma-D-glutamyl-meso-2,6-diaminopimeloyl-D-alanyl-D-alanine + di-trans,octa-cis-undecaprenyl phosphate = di-trans,octa-cis-undecaprenyl diphospho-N-acetyl-alpha-D-muramoyl-L-alanyl-D-glutamyl-meso-2,6-diaminopimeloyl-D-alanyl-D-alanine + UMP [RHEA:28386]
Member: undecaprenyldiphospho-muramoylpentapeptide beta-N-acetylglucosaminyltransferase (EC 2.4.1.227). Genes: murG (SAMN05216297_104170, A0A1I1PI04)
  di-trans,octa-cis-undecaprenyl diphospho-N-acetyl-alpha-D-muramoyl-L-alanyl-D-glutamyl-meso-2,6-diaminopimeloyl-D-alanyl-D-alanine + UDP-N-acetyl-alpha-D-glucosamine = di-trans,octa-cis-undecaprenyl diphospho-[N-acetyl-alpha-D-glucosaminyl-(1->4)]-N-acetyl-alpha-D-muramoyl-L-alanyl-D-glutamyl-meso-2,6-diaminopimeloyl-D-alanyl-D-alanine + UDP + H(+) [RHEA:31227]
Other members. Genes: SAMN05216297_101551 (A0A1I1L1G5), SAMN05216297_102527 (A0A1I1MKV4), SAMN05216297_103391 (A0A1I1NP99), SAMN05216297_104128 (A0A1I1PNX1), SAMN05216297_11088 (A0A1I1TYG5)
